Pathway: Arginine and proline metabolism - Sceloporus undulatus (fence lizard)
KEGG pathway sund00330
Organism: Sceloporus undulatus (fence lizard) (Eukaryotes > Animals > Reptiles > Squamata)
Projected from a reference pathway through KEGG orthologs, so not all of it need apply to this organism.
Class: Metabolism > Amino acid metabolism

Proline metabolism (module M00972, complete in this genome):
1) L-Ornithine <=> L-Glutamate 5-semialdehyde. L-Ornithine + 2-Oxoglutarate <=> L-Glutamate 5-semialdehyde + L-Glutamate (R00667, EC 2.6.1.13). Catalysed by ornithine--oxo-acid transaminase: OAT (121925010).
2) L-Glutamate 5-semialdehyde <=> (S)-1-Pyrroline-5-carboxylate. L-Glutamate 5-semialdehyde <=> (S)-1-Pyrroline-5-carboxylate + H2O (R03314). Non-enzymatic.
3) (S)-1-Pyrroline-5-carboxylate <=> L-Proline. L-Proline + NAD+ <=> (S)-1-Pyrroline-5-carboxylate + NADH + H+ (R01248, EC 1.5.1.2). Catalysed by pyrroline-5-carboxylate reductase: PYCR1 (121923958), PYCR3 (121929460). Alternatively: L-Proline + NADP+ <=> (S)-1-Pyrroline-5-carboxylate + NADPH + H+ (R01251, EC 1.5.1.2). Catalysed by pyrroline-5-carboxylate reductase: PYCR1, PYCR3.
4) L-Proline => (S)-1-Pyrroline-5-carboxylate. L-Proline + Quinone <=> (S)-1-Pyrroline-5-carboxylate + Hydroquinone (R01253, EC 1.5.5.2). Catalysed by proline dehydrogenase: 121916508.

Creatine pathway (module M00047, complete in this genome):
1) L-Arginine <=> Guanidinoacetate. L-Arginine + Glycine <=> L-Ornithine + Guanidinoacetate (R00565, EC 2.1.4.1). Catalysed by glycine amidinotransferase: GATM (121935179).
2) Guanidinoacetate => Creatine. S-Adenosyl-L-methionine + Guanidinoacetate <=> S-Adenosyl-L-homocysteine + Creatine (R01883, EC 2.1.1.2). Catalysed by guanidinoacetate N-methyltransferase: GAMT (121937122).
3) Creatine => Phosphocreatine. ATP + Creatine <=> ADP + Phosphocreatine (R01881, EC 2.7.3.2). Catalysed by creatine kinase: CKMT2 (121922458), 121932643, CKB (121934922); creatine kinase M-type: CKM (121916133).
4) Phosphocreatine => Creatinine. Phosphocreatine <=> Creatinine + Orthophosphate (R07420). Non-enzymatic.

Proline biosynthesis, glutamate => proline (module M00015, complete in this genome):
1) L-Glutamate => L-Glutamyl 5-phosphate. ATP + L-Glutamate <=> ADP + L-Glutamyl 5-phosphate (R00239, EC 2.7.2.11). Catalysed by delta-1-pyrroline-5-carboxylate synthetase: ALDH18A1 (121925301).
2) L-Glutamyl 5-phosphate => L-Glutamate 5-semialdehyde. L-Glutamate 5-semialdehyde + Orthophosphate + NADP+ <=> L-Glutamyl 5-phosphate + NADPH + H+ (R03313, EC 1.2.1.41). Catalysed by delta-1-pyrroline-5-carboxylate synthetase: ALDH18A1.
3) L-Glutamate 5-semialdehyde <=> (S)-1-Pyrroline-5-carboxylate. L-Glutamate 5-semialdehyde <=> (S)-1-Pyrroline-5-carboxylate + H2O (R03314). Non-enzymatic.
4) (S)-1-Pyrroline-5-carboxylate <=> L-Proline. Reaction R01251 (PYCR1, PYCR3), as in step 3 of module M00972.

Polyamine biosynthesis, arginine => ornithine => putrescine (module M00134, complete in this genome):
1) L-Arginine => L-Ornithine. L-Arginine + H2O <=> L-Ornithine + Urea (R00551, EC 3.5.3.1). Catalysed by arginase: ARG2 (121915035).
2) L-Ornithine => Putrescine. L-Ornithine <=> Putrescine + CO2 (R00670, EC 4.1.1.17). Catalysed by ornithine decarboxylase: ODC1 (121915769).

GABA biosynthesis, eukaryotes, putrescine => GABA (module M00135, complete in this genome):
1) Putrescine => N-Acetylputrescine. Reaction R01156. No gene is listed for this step.
2) N-Acetylputrescine => N4-Acetylaminobutanal. N-Acetylputrescine + H2O + Oxygen <=> N4-Acetylaminobutanal + Ammonia + Hydrogen peroxide (R04025, EC 1.4.3.4). Catalysed by monoamine oxidase: 121925515, 121925720, 121927300.
3) N4-Acetylaminobutanal => 4-Acetamidobutanoate. N4-Acetylaminobutanal + NAD+ + H2O <=> 4-Acetamidobutanoate + NADH + H+ (R05050, EC 1.2.1.3). Catalysed by aldehyde dehydrogenase (NAD+): ALDH2 (121916562), ALDH3A2 (121916849), ALDH16A1 (121932448); aldehyde dehydrogenase family 9 member A1: 121929230; aldehyde dehydrogenase family 7 member A1: ALDH7A1 (121920642).
4) 4-Acetamidobutanoate => 4-Aminobutanoate. Reaction R01987. No gene is listed for this step.

Polyamine biosynthesis, arginine => agmatine => putrescine => spermidine (module M00133, partly present):
1) L-Arginine => Agmatine. L-Arginine <=> Agmatine + CO2 (R00566, EC 4.1.1.19). Catalysed by arginine decarboxylase: AZIN2 (121916265).
2) Agmatine => Putrescine. Reaction R01157. No gene is listed for this step.
3) New starting compound: S-Adenosyl-L-methionine => S-Adenosylmethioninamine. S-Adenosyl-L-methionine + H+ <=> S-Adenosylmethioninamine + CO2 (R00178, EC 4.1.1.50). Catalysed by S-adenosylmethionine decarboxylase: AMD1 (121919790).
4) S-Adenosylmethioninamine + Putrescine => Spermidine. S-Adenosylmethioninamine + Putrescine <=> 5'-Methylthioadenosine + Spermidine (R01920, EC 2.5.1.16). Catalysed by spermidine synthase: SRM (121936141).

Further reactions:
* L-Glutamate 5-semialdehyde => L-Glutamate. L-Glutamate 5-semialdehyde + NADP+ + H2O <=> L-Glutamate + NADPH + H+ (R13148, EC 1.2.1.88). Catalysed by 1-pyrroline-5-carboxylate dehydrogenase: ALDH4A1 (121936130).
* L-Arginine => N(omega)-Hydroxyarginine. L-Arginine + Oxygen + NADPH + H+ <=> N(omega)-Hydroxyarginine + NADP+ + H2O (R00558, EC 1.14.13.39). Catalysed by nitric-oxide synthase, brain: NOS1 (121916538); nitric-oxide synthase, inducible: 121917020; nitric-oxide synthase, endothelial: NOS3 (121934954).
* N(omega)-Hydroxyarginine => Nitric oxide. NADPH + 2 N(omega)-Hydroxyarginine + 2 Oxygen + H+ <=> NADP+ + 2 Nitric oxide + 2 L-Citrulline + 2 H2O (R00111, EC 1.14.13.39). Catalysed by nitric-oxide synthase, brain: NOS1; nitric-oxide synthase, inducible: 121917020; nitric-oxide synthase, endothelial: NOS3.
* 4-Guanidinobutanoate <=> 4-Aminobutanoate. 4-Guanidinobutanoate + H2O <=> 4-Aminobutanoate + Urea (R01990, EC 3.5.3.7). Catalysed by taurocyamine/4-guanidinobutanoate/3-guanidinopropanoate hydrolase: AGMAT (121936231).
* 4-Aminobutanoate => 4-Guanidinobutanoate. L-Arginine + 4-Aminobutanoate <=> L-Ornithine + 4-Guanidinobutanoate (R01989, EC 2.1.4.1). Catalysed by glycine amidinotransferase: GATM.
* 4-Aminobutanoate <=> Homocarnosine. ATP + L-Histidine + 4-Aminobutanoate <=> ADP + Orthophosphate + Homocarnosine (R01991, EC 6.3.2.11). Catalysed by carnosine synthase: CARNS1 (121919270).
* 4-Aminobutanoate => Homocarnosine. Homocarnosine + H2O <=> 4-Aminobutanoate + L-Histidine (R01992, EC 3.4.13.18, 3.4.13.20). Catalysed by beta-Ala-His dipeptidase: 121927603; cytosolic nonspecific dipeptidase: 121927606, 121929703.
* Putrescine => 4-Aminobutyraldehyde. Putrescine + Oxygen + H2O <=> 4-Aminobutyraldehyde + Ammonia + Hydrogen peroxide (R01151, EC 1.4.3.22). Catalysed by diamine oxidase: AOC1 (121932802).
* 4-Aminobutyraldehyde => 4-Aminobutanoate. 4-Aminobutyraldehyde + NADP+ + H2O <=> 4-Aminobutanoate + NADPH + H+ (R01986, EC 1.2.1.3). Catalysed by aldehyde dehydrogenase (NAD+): ALDH2, ALDH3A2, ALDH16A1; aldehyde dehydrogenase family 9 member A1: 121929230; aldehyde dehydrogenase family 7 member A1: ALDH7A1.
* 4-Aminobutyraldehyde => 4-Aminobutanoate. 4-Aminobutyraldehyde + NAD+ + H2O <=> 4-Aminobutanoate + NADH + H+ (R02549, EC 1.2.1.3). Catalysed by aldehyde dehydrogenase (NAD+): ALDH2, ALDH3A2, ALDH16A1; aldehyde dehydrogenase family 9 member A1: 121929230; aldehyde dehydrogenase family 7 member A1: ALDH7A1.
* Putrescine => N-Acetylputrescine. Acetyl-CoA + Putrescine <=> CoA + N-Acetylputrescine (R01154, EC 2.3.1.57). Catalysed by diamine N-acetyltransferase: SAT1 (121926434), 121932558, 121934099, SAT2 (121934101), 121934839, SATL1 (121936629).
* S-Adenosylmethioninamine + Spermidine => Spermine. S-Adenosylmethioninamine + Spermidine <=> 5'-Methylthioadenosine + Spermine (R02869, EC 2.5.1.22). Catalysed by spermine synthase: SMS (121926744).
* Spermine => Spermidine. Spermine + Oxygen + H2O <=> Spermidine + 3-Aminopropanal + Hydrogen peroxide (R09076, EC 1.5.3.16). Catalysed by spermine oxidase: SMOX (121930467).
* L-Glutamate 5-semialdehyde => L-Glutamate. L-Glutamate 5-semialdehyde + NAD+ + H2O <=> L-Glutamate + NADH + H+ (R00245, EC 1.2.1.88). Catalysed by 1-pyrroline-5-carboxylate dehydrogenase: ALDH4A1.
* (S)-1-Pyrroline-5-carboxylate => L-Glutamate. (S)-1-Pyrroline-5-carboxylate + NAD+ + 2 H2O <=> L-Glutamate + NADH + H+ (R00707, EC 1.2.1.88). Catalysed by 1-pyrroline-5-carboxylate dehydrogenase: ALDH4A1.
* L-Proline => Hydroxyproline. L-Proline + 2-Oxoglutarate + Oxygen <=> Hydroxyproline + Succinate + CO2 (R01252, EC 1.14.11.2). Catalysed by prolyl 4-hydroxylase: P4HA2 (121921614), P4HA3 (121924872), P4HA1 (121925421).
* Hydroxyproline => L-1-Pyrroline-3-hydroxy-5-carboxylate. Hydroxyproline + Quinone <=> L-1-Pyrroline-3-hydroxy-5-carboxylate + Hydroquinone (R03295, EC 1.5.5.3). Catalysed by hydroxyproline dehydrogenase: PRODH2 (121932668).
* L-1-Pyrroline-3-hydroxy-5-carboxylate => Hydroxyproline. Hydroxyproline + NAD+ <=> L-1-Pyrroline-3-hydroxy-5-carboxylate + NADH + H+ (R03291, EC 1.5.1.2). Catalysed by pyrroline-5-carboxylate reductase: PYCR1, PYCR3.
* L-1-Pyrroline-3-hydroxy-5-carboxylate => Hydroxyproline. Hydroxyproline + NADP+ <=> L-1-Pyrroline-3-hydroxy-5-carboxylate + NADPH + H+ (R03293, EC 1.5.1.2). Catalysed by pyrroline-5-carboxylate reductase: PYCR1, PYCR3.
* L-4-Hydroxyglutamate semialdehyde => L-erythro-4-Hydroxyglutamate. L-erythro-4-Hydroxyglutamate + NADH + H+ <=> L-4-Hydroxyglutamate semialdehyde + NAD+ + H2O (R05051, EC 1.2.1.88). Catalysed by 1-pyrroline-5-carboxylate dehydrogenase: ALDH4A1.
* L-erythro-4-Hydroxyglutamate => (4R)-4-Hydroxy-2-oxoglutarate. L-erythro-4-Hydroxyglutamate + 2-Oxoglutarate <=> (4R)-4-Hydroxy-2-oxoglutarate + L-Glutamate (R05052, EC 2.6.1.1). Catalysed by aspartate aminotransferase, cytoplasmic: GOT1 (121926583), GOT1L1 (121934742); aspartate aminotransferase, mitochondrial: GOT2 (121914942).
* (4R)-4-Hydroxy-2-oxoglutarate => Glyoxylate + Pyruvate. (4R)-4-Hydroxy-2-oxoglutarate <=> Pyruvate + Glyoxylate (R00471, EC 4.1.3.16). Catalysed by 4-hydroxy-2-oxoglutarate aldolase: HOGA1 (121926128).
* L-1-Pyrroline-3-hydroxy-5-carboxylate => L-erythro-4-Hydroxyglutamate. L-1-Pyrroline-3-hydroxy-5-carboxylate + NAD+ + 2 H2O <=> L-erythro-4-Hydroxyglutamate + NADH + H+ (R04444, EC 1.2.1.88). Catalysed by 1-pyrroline-5-carboxylate dehydrogenase: ALDH4A1.
* L-1-Pyrroline-3-hydroxy-5-carboxylate => L-erythro-4-Hydroxyglutamate. L-1-Pyrroline-3-hydroxy-5-carboxylate + NADP+ + 2 H2O <=> L-erythro-4-Hydroxyglutamate + NADPH + H+ (R04445, EC 1.2.1.88). Catalysed by 1-pyrroline-5-carboxylate dehydrogenase: ALDH4A1.
* D-Proline => 1-Pyrroline-2-carboxylate. D-Proline + Oxygen <=> 1-Pyrroline-2-carboxylate + Hydrogen peroxide (R02894, EC 1.4.3.3). Catalysed by D-amino-acid oxidase: DAO (121916653).
* Peptide => L-Proline. Peptide + H2O <=> L-Proline + Peptide (R00135, EC 3.4.11.5). Catalysed by cytosol aminopeptidase: LAP3 (121931394).
* trans-3-Hydroxy-L-proline => 1-Pyrroline-2-carboxylate. trans-3-Hydroxy-L-proline <=> 1-Pyrroline-2-carboxylate + H2O (R04374, EC 4.2.1.77). Catalysed by trans-L-3-hydroxyproline dehydratase: L3HYPDH (121931884).

Compounds on the reference map, across all species:
Peptide; S-Adenosyl-L-methionine; Pyruvate; L-Glutamate; Glyoxylate; L-Arginine; L-Ornithine; Urea; Putrescine; L-Proline; Agmatine; Sarcosine; p-Coumaroyl-CoA; Creatine; Spermidine; 4-Aminobutanoate; Feruloyl-CoA; 5-Aminopentanoate; N-Carbamoylputrescine; L-Aspartate 4-semialdehyde; Nitric oxide; 4-Aminobutyraldehyde; Guanidinoacetate; Spermine; D-Proline; Creatinine; Homocarnosine; 1,3-Diaminopropane; 4-Guanidinobutanoate; N-Carbamoylsarcosine; 5-Amino-2-oxopentanoic acid; S-Adenosylmethioninamine; Hydroxyproline; L-Glutamate 5-semialdehyde; N-Acetyl-L-glutamate 5-semialdehyde; Nopaline; Phosphocreatine; N-Methylhydantoin; 4-Guanidinobutanal; N-Acetylputrescine; 4-Acetamidobutanoate; 4-Guanidinobutanamide; Phosphoguanidinoacetate; L-Glutamyl 5-phosphate; N2-Succinyl-L-arginine; Norspermidine; N2-Succinyl-L-ornithine; 1-Pyrroline-2-carboxylate; 5-Guanidino-2-oxopentanoate; (S)-1-Pyrroline-5-carboxylate; Octopine; L-1-Pyrroline-3-hydroxy-5-carboxylate; trans-3-Hydroxy-L-proline; N-Succinyl-L-glutamate; N-Succinyl-L-glutamate 5-semialdehyde; N(omega)-Hydroxyarginine; N4-Acetylaminobutanal; L-4-Hydroxyglutamate semialdehyde; L-Arginine phosphate; (4R)-4-Hydroxy-2-oxoglutarate; L-erythro-4-Hydroxyglutamate; Feruloylputrescine; gamma-L-Glutamylputrescine; gamma-Glutamyl-gamma-aminobutyraldehyde; 4-(L-gamma-Glutamylamino)butanoate; Carboxyspermidine; Carboxynorspermidine; p-Coumaroylputrescine; cis-3-Hydroxy-L-proline; N1-(3-Aminopropyl)agmatine; N1-[(S)-3-amino-3-carboxypropyl]agmatine

Modules complete in this genome:
* Polyamine biosynthesis, arginine => ornithine => putrescine (M00134)
* GABA biosynthesis, eukaryotes, putrescine => GABA (M00135)
* Creatine pathway (M00047)
* Proline biosynthesis, glutamate => proline (M00015)
* Proline degradation, proline => glutamate (M00970)
* Proline metabolism (M00972)

Related pathways:
* Citrate cycle (TCA cycle); Arginine biosynthesis; Alanine, aspartate and glutamate metabolism; Glycine, serine and threonine metabolism; Cysteine and methionine metabolism; Lysine degradation; beta-Alanine metabolism; D-Amino acid metabolism; Glutathione metabolism; Glyoxylate and dicarboxylate metabolism; Butanoate metabolism; Pantothenate and CoA biosynthesis
